Chromatin organisation > nucleosome remodeling > SWI/SNF chromatin remodeling complexes > BAF-type modules
Glycine max, MapMan bin assignment (PLAZA 5.0)

Identifier: 12.4.1.2
Parent bin: Chromatin organisation > nucleosome remodeling > SWI/SNF chromatin remodeling complexes
Child terms with annotated genes: Chromatin organisation > nucleosome remodeling > SWI/SNF chromatin remodeling complexes > BAF-type modules > component AN3/GIF (4); Chromatin organisation > nucleosome remodeling > SWI/SNF chromatin remodeling complexes > BAF-type modules > component BRD (8); Chromatin organisation > nucleosome remodeling > SWI/SNF chromatin remodeling complexes > BAF-type modules > component BCL7B (4); Chromatin organisation > nucleosome remodeling > SWI/SNF chromatin remodeling complexes > BAF-type modules > component GLTSCR (2)

Chromatin organisation > nucleosome remodeling > SWI/SNF chromatin remodeling complexes > BAF-type modules > component AN3/GIF (4):
- LOC100812917 (GRF1-interacting factor 1-like)
- LOC100801134 (GRF1-interacting factor 1)
- LOC100787707 (GRF1-interacting factor 1)
- LOC100809843 (GRF1-interacting factor 1)

Chromatin organisation > nucleosome remodeling > SWI/SNF chromatin remodeling complexes > BAF-type modules > component BRD (8):
- LOC100811115 (uncharacterized LOC100811115)
- LOC100792844 (uncharacterized LOC100792844)
- LOC100799986 (uncharacterized LOC100799986)
- LOC100783010 (uncharacterized LOC100783010)
- Glyma.13G066200
- LOC100799455 (uncharacterized LOC100799455)
- LOC100793896 (uncharacterized LOC100793896)
- LOC102669285 (uncharacterized LOC102669285)

Chromatin organisation > nucleosome remodeling > SWI/SNF chromatin remodeling complexes > BAF-type modules > component BCL7B (4):
LOC102665936, LOC100808914, LOC100801458, LOC100527395

Chromatin organisation > nucleosome remodeling > SWI/SNF chromatin remodeling complexes > BAF-type modules > component GLTSCR (2):
LOC100813084 LOC100793492
